Pathway: Terpenoid backbone biosynthesis - Paenibacillus donghaensis
KEGG pathway pdh00900
Organism: Paenibacillus donghaensis (Prokaryotes > Bacteria > Bacilli > Paenibacillus)
Projected from a reference pathway through KEGG orthologs, so not all of it need apply to this organism.
Class: Metabolism > Metabolism of terpenoids and polyketides

Terpenoids, also known as isoprenoids, are a large class of natural products consisting of isoprene (C5) units. There are two biosynthetic pathways, the mevalonate pathway and the non-mevalonate pathway or the MEP/DOXP pathway, for the terpenoid building blocks: isopentenyl diphosphate (IPP) and dimethylallyl diphosphate (DMAPP). The action of prenyltransferases then generates higher-order building blocks: geranyl diphosphate (GPP), farsenyl diphosphate (FPP), and geranylgeranyl diphosphate (GGPP), which are the precursors of monoterpenoids (C10), sesquiterpenoids (C15), and diterpenoids (C20), respectively. Condensation of these building blocks gives rise to the precursors of sterols (C30) and carotenoids (C40). The MEP/DOXP pathway is absent in higher animals and fungi, but in green plants the MEP/DOXP and mevalonate pathways co-exist in separate cellular compartments. The MEP/DOXP pathway, operating in the plastids, is responsible for the formation of essential oil monoterpenes and linalyl acetate, some sesquiterpenes, diterpenes, and carotenoids and phytol. The mevalonate pathway, operating in the cytosol, gives rise to triterpenes, sterols, and most sesquiterpenes.

C5 isoprenoid biosynthesis, non-mevalonate pathway (module M00096, complete in this genome)
(1) D-Glyceraldehyde 3-phosphate + Pyruvate <=> 1-Deoxy-D-xylulose 5-phosphate. Pyruvate + D-Glyceraldehyde 3-phosphate <=> 1-Deoxy-D-xylulose 5-phosphate + CO2 (R05636, EC 2.2.1.7). Catalysed by 1-deoxy-D-xylulose-5-phosphate synthase: B9T62_21325.
(2) 1-Deoxy-D-xylulose 5-phosphate => 2-C-Methyl-D-erythritol 4-phosphate. 2-C-Methyl-D-erythritol 4-phosphate + NADP+ <=> 1-Deoxy-D-xylulose 5-phosphate + NADPH + H+ (R05688, EC 1.1.1.267). Catalysed by 1-deoxy-D-xylulose-5-phosphate reductoisomerase: B9T62_16410.
(3) 2-C-Methyl-D-erythritol 4-phosphate => 4-(Cytidine 5'-diphospho)-2-C-methyl-D-erythritol. 2-C-Methyl-D-erythritol 4-phosphate + CTP <=> 4-(Cytidine 5'-diphospho)-2-C-methyl-D-erythritol + Diphosphate (R05633, EC 2.7.7.60). Catalysed by 2-C-methyl-D-erythritol 4-phosphate cytidylyltransferase: ispD (B9T62_28795).
(4) 4-(Cytidine 5'-diphospho)-2-C-methyl-D-erythritol => 2-Phospho-4-(cytidine 5'-diphospho)-2-C-methyl-D-erythritol. 4-(Cytidine 5'-diphospho)-2-C-methyl-D-erythritol + ATP <=> 2-Phospho-4-(cytidine 5'-diphospho)-2-C-methyl-D-erythritol + ADP (R05634, EC 2.7.1.148). Catalysed by 4-diphosphocytidyl-2-C-methyl-D-erythritol kinase: B9T62_32295.
(5) 2-Phospho-4-(cytidine 5'-diphospho)-2-C-methyl-D-erythritol => 2-C-Methyl-D-erythritol 2,4-cyclodiphosphate. 2-Phospho-4-(cytidine 5'-diphospho)-2-C-methyl-D-erythritol <=> 2-C-Methyl-D-erythritol 2,4-cyclodiphosphate + CMP (R05637, EC 4.6.1.12). Catalysed by 2-C-methyl-D-erythritol 2,4-cyclodiphosphate synthase: B9T62_28790.
(6) 2-C-Methyl-D-erythritol 2,4-cyclodiphosphate => 1-Hydroxy-2-methyl-2-butenyl 4-diphosphate. 2-C-Methyl-D-erythritol 2,4-cyclodiphosphate + 2 Reduced ferredoxin <=> 1-Hydroxy-2-methyl-2-butenyl 4-diphosphate + H2O + 2 Oxidized ferredoxin (R08689, EC 1.17.7.1). Catalysed by (E)-4-hydroxy-3-methylbut-2-enyl-diphosphate synthase: B9T62_25405. Alternatively: 1-Hydroxy-2-methyl-2-butenyl 4-diphosphate + H2O + Oxidized flavodoxin <=> 2-C-Methyl-D-erythritol 2,4-cyclodiphosphate + Reduced flavodoxin (R10859, EC 1.17.7.3). Catalysed by (E)-4-hydroxy-3-methylbut-2-enyl-diphosphate synthase: B9T62_25405.
(7) 1-Hydroxy-2-methyl-2-butenyl 4-diphosphate => Isopentenyl diphosphate. 1-Hydroxy-2-methyl-2-butenyl 4-diphosphate + 2 Reduced ferredoxin + 2 H+ <=> Isopentenyl diphosphate + 2 Oxidized ferredoxin + H2O (R05884, EC 1.17.7.4). Catalysed by 4-hydroxy-3-methylbut-2-en-1-yl diphosphate reductase: B9T62_04200.
(8) Isopentenyl diphosphate <=> Dimethylallyl diphosphate (R01123, EC 5.3.3.2). Catalysed by isopentenyl-diphosphate Delta-isomerase: B9T62_29635.

C10-C20 isoprenoid biosynthesis, bacteria (module M00364, complete in this genome)
(1) Dimethylallyl diphosphate + Isopentenyl diphosphate => Geranyl diphosphate. Dimethylallyl diphosphate + Isopentenyl diphosphate <=> Diphosphate + Geranyl diphosphate (R01658, EC 2.5.1.1). Catalysed by geranylgeranyl diphosphate synthase, type II: B9T62_21330.
(2) Geranyl diphosphate + Isopentenyl diphosphate => trans,trans-Farnesyl diphosphate. Geranyl diphosphate + Isopentenyl diphosphate <=> Diphosphate + trans,trans-Farnesyl diphosphate (R02003, EC 2.5.1.10). Catalysed by geranylgeranyl diphosphate synthase, type II: B9T62_21330.
(3) trans,trans-Farnesyl diphosphate + Isopentenyl diphosphate => Geranylgeranyl diphosphate. trans,trans-Farnesyl diphosphate + Isopentenyl diphosphate <=> Diphosphate + Geranylgeranyl diphosphate (R02061, EC 2.5.1.29). Catalysed by geranylgeranyl diphosphate synthase, type II: B9T62_21330.

Further reactions
trans-Anhydromevalonate 5-phosphate => Isopentenyl phosphate. trans-Anhydromevalonate 5-phosphate <=> Isopentenyl phosphate + CO2 (R12895, EC 4.1.1.126). Catalysed by flavin prenyltransferase: B9T62_20215, B9T62_26970.
1-Hydroxy-2-methyl-2-butenyl 4-diphosphate => Dimethylallyl diphosphate. Dimethylallyl diphosphate + 2 Oxidized ferredoxin + H2O <=> 1-Hydroxy-2-methyl-2-butenyl 4-diphosphate + 2 Reduced ferredoxin + 2 H+ (R08210, EC 1.17.7.4). Catalysed by 4-hydroxy-3-methylbut-2-en-1-yl diphosphate reductase: B9T62_04200.
trans,trans-Farnesyl diphosphate => di-trans,poly-cis-Undecaprenyl diphosphate. trans,trans-Farnesyl diphosphate + 8 Isopentenyl diphosphate <=> di-trans,poly-cis-Undecaprenyl diphosphate + 8 Diphosphate (R06447, EC 2.5.1.31). Catalysed by undecaprenyl diphosphate synthase: B9T62_16420.
trans,trans-Farnesyl diphosphate => all-trans-Heptaprenyl diphosphate. trans,trans-Farnesyl diphosphate + 4 Isopentenyl diphosphate <=> all-trans-Heptaprenyl diphosphate + 4 Diphosphate (R09247, EC 2.5.1.30). Catalysed by heptaprenyl diphosphate synthase component 1: B9T62_20230; heptaprenyl diphosphate synthase component 2: B9T62_20205.

Compounds on the reference map, across all species
Pyruvate; Acetyl-CoA; D-Glyceraldehyde 3-phosphate; Isopentenyl diphosphate; Dimethylallyl diphosphate; Acetoacetyl-CoA; Geranyl diphosphate; Geranylgeranyl diphosphate; (S)-3-Hydroxy-3-methylglutaryl-CoA; (R)-Mevalonate; trans,trans-Farnesyl diphosphate; (R)-5-Phosphomevalonate; (2E,6E)-Farnesol; (R)-5-Diphosphomevalonate; all-trans-Hexaprenyl diphosphate; cis-1,4-Polyisoprene; 2-trans,6-trans-Farnesal; all-trans-Nonaprenyl diphosphate; all-trans-Octaprenyl diphosphate; all-trans-Heptaprenyl diphosphate; Protein C-terminal S-farnesyl-L-cysteine; di-trans,poly-cis-Undecaprenyl diphosphate; Protein C-terminal S-farnesyl-L-cysteine methyl ester; Phytyl diphosphate; ditrans,polycis-Polyprenyl diphosphate; Polyprenol; 2-C-Methyl-D-erythritol 4-phosphate; 4-(Cytidine 5'-diphospho)-2-C-methyl-D-erythritol; 2-Phospho-4-(cytidine 5'-diphospho)-2-C-methyl-D-erythritol; 1-Deoxy-D-xylulose 5-phosphate; 2-C-Methyl-D-erythritol 2,4-cyclodiphosphate; 1-Hydroxy-2-methyl-2-butenyl 4-diphosphate; Isoprene; 2-cis,6-trans-Farnesyl diphosphate; all-trans-Decaprenyl diphosphate; trans,octacis-Decaprenyl diphosphate; Farnesylcysteine; 2-cis,6-cis-Farnesyl diphosphate; tritrans,heptacis-Undecaprenyl diphosphate; trans,polycis-Polyprenyl diphosphate; S-Farnesyl protein; trans,trans-Farnesyl phosphate; Isopentenyl phosphate; (R)-Mevalonate 3-phosphate; (R)-Mevalonate 3,5-bisphosphate; trans-Anhydromevalonate 5-phosphate

Modules complete in this genome
C10-C20 isoprenoid biosynthesis, bacteria (M00364)
C5 isoprenoid biosynthesis, non-mevalonate pathway (M00096)

Related pathways
Glycolysis / Gluconeogenesis; Ubiquinone and other terpenoid-quinone biosynthesis; Cysteine and methionine metabolism
